Organism: Lolium perenne
Source: MapMan bin assignment (PLAZA 5.0)

Transcriptional co-activator (2):
V3.Lp_chr3_0G12222, V3.Lp_chr4_0G18178

Factor (3):
V3.Lp_chr3_0G2584, V3.Lp_chr6_0G13532, V3.Lp_chr7_0.1G110

Complex (8):
V3.Lp_chr3_0G3568, V3.Lp_chr4_0G17732, V3.Lp_chr1_0G19888, V3.Lp_chr5_0G12314, V3.Lp_chr4_0G14614, V3.Lp_chr5_0G4190, V3.Lp_chr5_0G12328, V3.Lp_chr5_0G12318

MapMan bin: Multi-process regulation > circadian clock system > evening element regulation
Identifier: 27.1.6
Parent bin: Multi-process regulation > circadian clock system
Child terms with annotated genes: Multi-process regulation > circadian clock system > evening element regulation > transcriptional co-activator (LNK) (2); Multi-process regulation > circadian clock system > evening element regulation > clock factor (REVEILLE) (3); Multi-process regulation > circadian clock system > evening element regulation > Evening Complex (EC) (8)
